Organism: Cupriavidus agavae. Proteins placed by automatic annotation (unreviewed entries).

Sub-pathway: phosphatidylethanolamine from CDP-diacylglycerol
Step 2 of 2: phosphatidylserine decarboxylase (EC 4.1.1.65). Genes: psd (EV147_1737, A0A4Q7S9P1)
  a 1,2-diacyl-sn-glycero-3-phospho-L-serine + H(+) = a 1,2-diacyl-sn-glycero-3-phosphoethanolamine + CO2 [RHEA:20828]

Pathway: phosphatidylethanolamine biosynthesis (phospholipid metabolism) in Cupriavidus agavae.
